Molybdopterin biosynthesis in Pseudomonas kielensis

Class: Cofactor biosynthesis. Proteins placed by automatic annotation (unreviewed entries).

Member: molybdopterin synthase (EC 2.8.1.12). Genes: moaE (H7995_08970, A0A7X1GCF9)
  2 [molybdopterin-synthase sulfur-carrier protein]-C-terminal-Gly-aminoethanethioate + cyclic pyranopterin phosphate + H2O = molybdopterin + 2 [molybdopterin-synthase sulfur-carrier protein]-C-terminal Gly-Gly + 2 H(+) [RHEA:26333]
Member: molybdopterin molybdotransferase (EC 2.10.1.1). Genes: H7995_26005 (A0A7X1L039)
  adenylyl-molybdopterin + molybdate = Mo-molybdopterin + AMP + H(+) [RHEA:35047]
Member: cyclic pyranopterin monophosphate synthase (EC 4.6.1.17). Genes: moaC (H7995_08960, A0A7X1GCH4)
  (8S)-3',8-cyclo-7,8-dihydroguanosine 5'-triphosphate = cyclic pyranopterin phosphate + diphosphate [RHEA:49580]
Other members. Genes: moaB (H7995_26000, A0A7X1L073)
